Pathway: Sulfur metabolism - Streptomyces avermitilis
KEGG pathway sma00920
Organism: Streptomyces avermitilis (Prokaryotes > Bacteria > Actinomycetota > Streptomyces)
Derived from the reference map by orthology, which does not show that the pathway is active here.
Class: Metabolism > Energy metabolism

Sulfur is an essential element for life and the metabolism of organic sulfur compounds plays an important role in the global sulfur cycle. Sulfur occurs in various oxidation states ranging from +6 in sulfate to -2 in sulfide (H2S). Sulfate reduction can occur in both an energy consuming assimilatory pathway and an energy producing dissimilatory pathway. The assimilatory pathway, which is found in a wide range of organisms, produces reduced sulfur compounds for the biosynthesis of S-containing amino acids and does not lead to direct excretion of sulfide. In the dissimilatory pathway, which is restricted to obligatory anaerobic bacterial and archaeal lineages, sulfate (or sulfur) is the terminal electron acceptor of the respiratory chain producing large quantities of inorganic sulfide. Both pathways start from the activation of sulfate by reaction with ATP to form adenylyl sulfate (APS). In the assimilatory pathway APS is converted to 3'-phosphoadenylyl sulfate (PAPS) and then reduced to sulfite, and sulfite is further reduced to sulfide by the assimilatory sulfite reductase. In the dissimilatory pathway APS is directly reduced to sulfite, and sulfite is further reduced to sulfide by the dissimilatory sulfite reductase. The capacity for oxidation of sulfur is quite widespread among bacteria and archaea, comprising phototrophs and chemolithoautotrophs. The SOX (sulfur-oxidation) system is a well-known sulfur oxidation pathway and is found in both photosynthetic and non-photosynthetic sulfur-oxidizing bacteria. Green sulfur bacteria and purple sulfur bacteria carry out anoxygenic photosynthesis with reduced sulfur compounds such as sulfide and elemental sulfur, as well as thiosulfate (in some species with the SOX system), as the electron donor for photoautotrophic growth. In some chemolithoautotrophic sulfur oxidizers (such as Thiobacillus denitrificans), it has been suggested that dissimilatory sulfur reduction enzymes operate in the reverse direction, forming a sulfur oxidation pathway from sulfite to APS and then to sulfate.

Assimilatory sulfate reduction, sulfate => H2S (module M00176, complete in this genome):
1) Sulfate <=> Adenylyl sulfate. ATP + Sulfate <=> Diphosphate + Adenylyl sulfate (R00529, EC 2.7.7.4). Catalysed by sulfate adenylyltransferase subunit 1: cysN1 (SAVERM_2132), cysN2 (SAVERM_2314); sulfate adenylyltransferase subunit 2: cysD1 (SAVERM_2131), cysD2 (SAVERM_2313).
2) Adenylyl sulfate => 3'-Phosphoadenylyl sulfate. ATP + Adenylyl sulfate <=> ADP + 3'-Phosphoadenylyl sulfate (R00509, EC 2.7.1.25). Catalysed by adenylylsulfate kinase: cysC1 (SAVERM_2130), cysC2 (SAVERM_2312).
3) 3'-Phosphoadenylyl sulfate => Sulfite. Thioredoxin + 3'-Phosphoadenylyl sulfate <=> Thioredoxin disulfide + Sulfite + Adenosine 3',5'-bisphosphate (R02021, EC 1.8.4.8). Catalysed by phosphoadenosine phosphosulfate reductase: cysH (SAVERM_2129).
4) Sulfite <=> Hydrogen sulfide. Hydrogen sulfide + 3 NADP+ + 3 H2O <=> Sulfite + 3 NADPH + 3 H+ (R00858, EC 1.8.1.2). Catalysed by sulfite reductase (NADPH) flavoprotein alpha-component: narB (SAVERM_2330). Alternatively: Hydrogen sulfide + 6 Oxidized ferredoxin + 3 H2O <=> Sulfite + 6 Reduced ferredoxin + 6 H+ (R00859, EC 1.8.7.1). Catalysed by sulfite reductase (ferredoxin): nirA (SAVERM_2127).

Further reactions:
- O-Acetyl-L-serine + Hydrogen sulfide => L-Cysteine. O-Acetyl-L-serine + Hydrogen sulfide <=> L-Cysteine + Acetate (R00897, EC 2.5.1.47). Catalysed by cysteine synthase: cysK1 (SAVERM_1435).
- Thiosulfate => Tetrathionate. 2 Thiosulfate + Decylubiquinone <=> Tetrathionate + Decylubiquinol (R07177, EC 1.8.5.2). Catalysed by thiosulfate dehydrogenase (quinone) large subunit: SAVERM_3474, SAVERM_3826.
- O-Succinyl-L-homoserine + Hydrogen sulfide => Succinate + L-Homocysteine. O-Succinyl-L-homoserine + Hydrogen sulfide <=> L-Homocysteine + Succinate (R01288, EC 2.5.1.48). Catalysed by cystathionine gamma-synthase: metB (SAVERM_3305).
- Thiosulfate => Sulfite. Thiosulfate + Cyanide ion <=> Sulfite + Thiocyanate (R01931, EC 2.8.1.1). Catalysed by thiosulfate/3-mercaptopyruvate sulfurtransferase: sseC (SAVERM_1336), sseB (SAVERM_2412), sseA (SAVERM_4037).
- Alkanesulfonate => Sulfite. Alkanesulfonate + Reduced FMN + Oxygen <=> Aldehyde + FMN + Sulfite + H2O (R07210, EC 1.14.14.5). Catalysed by FMN reductase: SAVERM_1207, SAVERM_3813, SAVERM_4764; alkanesulfonate monooxygenase: ssuD1 (SAVERM_1205), ssuD2 (SAVERM_1561), SAVERM_6696.
- Dimethyl sulfone => Methanesulfonic acid. Dimethyl sulfone + 2 Reduced FMN + 2 Oxygen <=> Methanesulfonic acid + Formaldehyde + 2 FMN + 2 H2O (R10203, EC 1.14.14.35). Catalysed by dimethylsulfone monooxygenase: SAVERM_1208.
- Methanesulfonic acid => Sulfite. Methanesulfonic acid + Reduced FMN + Oxygen <=> FMN + Sulfite + H2O + Formaldehyde (R10206, EC 1.14.14.34, 1.14.14.5). Catalysed by FMN reductase: SAVERM_1207, SAVERM_3813, SAVERM_4764; alkanesulfonate monooxygenase: ssuD1, ssuD2, SAVERM_6696.

Other genes on the map:
- ssuC2 (SAVERM_1558): putative ABC transporter permease protein [K15554]
- ssuB2 (SAVERM_1559): putative ABC transporter ATP-binding protein [K15555; EC 7.6.2.14]
- ssuA2 (SAVERM_1560): putative ABC transporter substrate-binding protein [K15553]
- ssuA3 (SAVERM_2134): putative ABC transporter substrate-binding protein [K15553]
- ssuB3 (SAVERM_2135): putative ABC transporter ATP-binding protein [K15555; EC 7.6.2.14]
- ssuC3 (SAVERM_2136): putative ABC transporter permease protein [K15554]
- ssuA4 (SAVERM_2432): putative ABC transporter substrate-binding protein [K15553]
- ssuC4 (SAVERM_2433): putative ABC transporter permease protein [K15554]
- ssuB4 (SAVERM_2434): putative ABC transporter ATP-binding protein [K15555; EC 7.6.2.14]
- ssuB5 (SAVERM_4853): putative ABC transporter ATP-binding protein [K15555; EC 7.6.2.14]
- ssuC5 (SAVERM_4854): putative ABC transporter permease protein [K15554]
- ssuA5 (SAVERM_4855): putative ABC transporter substrate-binding protein [K15553]
- ssuB6 (SAVERM_5417): putative ABC transporter ATP-binding protein [K15555; EC 7.6.2.14]
- ssuC6 (SAVERM_5418): putative ABC transporter permease protein [K15554]
- ssuA6 (SAVERM_5419): putative ABC transporter substrate-binding protein [K15553]

Compounds on the reference map, across all species:
Acetate; Succinate; 3'-Phosphoadenylyl sulfate; Adenosine 3',5'-bisphosphate; Sulfate; L-Serine; L-Methionine; Acetaldehyde; Sulfur; Sulfite; L-Cysteine; L-Homocysteine; Adenylyl sulfate; Taurine; L-Homoserine; Hydrogen sulfide; Thiosulfate; Methanethiol; Acrylic acid; Dimethyl sulfide; Propenoyl-CoA; O-Acetyl-L-serine; 3-Hydroxypropanoate; O-Succinyl-L-homoserine; 4-Methylthio-2-oxobutanoic acid; Trithionate; Tetrathionate; S-Methyl-L-methionine; 2-(Methylthio)ethanesulfonate; S,S-Dimethyl-beta-propiothetin; 3-(Methylthio)propanoate; Dimethyl sulfone; Dimethyl sulfoxide; Methanesulfonic acid; Alkanesulfonate; S-Sulfanylglutathione; Polysulfide; 3-(Methylthio)propanoyl-CoA; 3-(Methylthio)acryloyl-CoA; (2R)-2-Hydroxy-4-(methylsulfanyl)butanoate; (2R)-4-(Dimethylsulfaniumyl)-2-hydroxybutanoate; Protein-trisulfide; 3-Aminopropyl(dimethyl)sulfanium; 3-Dimethylsulfoniopropionaldehyde

Modules complete in this genome:
- Assimilatory sulfate reduction, sulfate => H2S (M00176)

Related pathways:
- Glycine, serine and threonine metabolism; Cysteine and methionine metabolism; Propanoate metabolism; Methane metabolism; Other carbon fixation pathways
